EMBL GEMs Lactobacillus manihotivorans DSM 13343 JCM 12514: Folate Metabolism
Organism: Lactobacillus manihotivorans DSM 13343 JCM 12514
12 reactions and 8 genes.
The model file names no subsystems; reactions are grouped by the subsystem or pathway that their identifiers have in BiGG, VMH, KEGG or MetaCyc, so a group may be only a fragment of its pathway.

- 7,8-Dihydrofolate + NADP+ <=> NADPH + Folate in the cytosol. Dihydrofolate reductase, encoded by WP_056963991.1.
- ATP + Formate + 5,6,7,8-Tetrahydrofolate => 10-Formyltetrahydrofolate + ADP + Phosphate in the cytosol. Formate-tetrahydrofolate ligase (EC 6.3.4.3), encoded by WP_056962310.1 or WP_056963932.1.
- H2O + 5,10-Methenyltetrahydrofolate <=> 10-Formyltetrahydrofolate + H+ in the cytosol. Methenyltetrahydrofolate cyclohydrolase (EC 3.5.4.9), encoded by WP_056962310.1 or WP_056963932.1.
- Glycolaldehyde + H2O + NAD+ => Glycolate + 2 H+ + NADH in the cytosol. Glycolaldehyde dehydrogenase (EC 1.2.1.21), no gene assigned.
- ATP + 2 Amino 4 hydroxy 6 hydroxymethyl 7 8 dihydropteridine => AMP + H+ + 2 Amino 4 hydroxy 6 hydroxymethyl 7 8 dihydropteridine diphosphate in the cytosol. 2-amino-4-hydroxy-6-hydroxymethyldihydropteridine diphosphokinase, encoded by WP_054715810.1.
- 4-Aminobenzoate + 2 Amino 4 hydroxy 6 hydroxymethyl 7 8 dihydropteridine diphosphate => Dihydropteroate + Diphosphate in the cytosol. Dihydropteroate synthase (EC 2.5.1.15), encoded by WP_054715799.1.
- 5,10-Methylenetetrahydrofolate + NADP+ <=> 5,10-Methenyltetrahydrofolate + NADPH in the cytosol. Methylenetetrahydrofolate dehydrogenase (NADP) (EC 1.5.1.5), encoded by WP_056962310.1.
- H2O + 5,10-Methenyltetrahydrofolate => 5-Formyltetrahydrofolate + H+ in the cytosol. Tetrahydrofolate aminomethyltransferase (EC 2.1.2.10), encoded by WP_056962279.1.
- 5-Formyltetrahydrofolate + ATP => ADP + 5,10-Methenyltetrahydrofolate + Phosphate in the cytosol. 5 formethyltetrahydrofolate cyclo ligase (EC 6.3.3.2), encoded by WP_056962642.1.
- 2 H+ + 5,10-Methylenetetrahydrofolate + NADH => 5-Methyltetrahydrofolate + NAD+ in the cytosol. 5,10-methylenetetrahydrofolate reductase (NADH) (EC 1.5.1.20), encoded by WP_054717839.1.
- H+ + 5,10-Methylenetetrahydrofolate + NADH => 5-Methyltetrahydrofolate + NAD+ in the cytosol. 5,10-methylenetetrahydrofolate reductase (NADH) (EC 1.5.1.20), encoded by WP_054717839.1.
- 2 H+ + 5,10-Methylenetetrahydrofolate + NADPH => 5-Methyltetrahydrofolate + NADP+ in the cytosol. 5 10 methylenetetrahydrofolatereductase  NADPH (EC 1.5.1.20), encoded by WP_054717839.1.